ARMH3
Organism: Homo sapiens
Evidence: text mining, prediction, high-throughput screens or automatic expansion of pathway diagrams; not curated as such by hand
Identifier: Q5T2E6
Protein name: Armadillo-like helical domain-containing protein 3

Text-mined or predicted regulation:
- Transcription factors without a cited paper, each regulates transcription of ARMH3: CEBPA, E2F1, EGR1, ESR1, ETS1, FOS, FOXA1, GATA2, GATA3, HNF4A, MITF, STAT1, TFAP2C [PAZAR, DoRothEA confidence D]; CTCF, TP53 [ARACNe-GTEx, PAZAR, DoRothEA confidence D]; MAX, NANOG, SP1, TCF12, YY1 [ENCODE-distal]; SPI1 [HOCOMOCO, JASPAR, PAZAR, DoRothEA confidence C]; ZNF263 [ENCODE-proximal, PAZAR, DoRothEA confidence D]